Lipopolysaccharide biosynthesis in Humisphaera borealis

Class: Bacterial outer membrane biogenesis. Proteins placed by automatic annotation (unreviewed entries).

Member: 3-deoxy-8-phosphooctulonate synthase (EC 2.5.1.55). Genes: kdsA (IPV69_13460, A0A7M2WRR8)
  D-arabinose 5-phosphate + phosphoenolpyruvate + H2O = 3-deoxy-alpha-D-manno-2-octulosonate-8-phosphate + phosphate [RHEA:14053]
